Organism: Legionella beliardensis. Proteins placed by automatic annotation (unreviewed entries).

Sub-pathway: UDP from UMP (UMPK route)
Step 1 of 1: UMP kinase (EC 2.7.4.22). Genes: pyrH (NCTC13315_01803, A0A378I3G4)
  UMP + ATP = UDP + ADP [RHEA:24400]

Sub-pathway: CTP from UDP
Step 2 of 2: CTP synthase (glutamine hydrolyzing) (EC 6.3.4.2). Genes: pyrG (NCTC13315_01144, A0A378I0V6)
  UTP + L-glutamine + ATP + H2O = CTP + L-glutamate + ADP + phosphate + 2 H(+) [RHEA:26426]
  UTP + NH4(+) + ATP = CTP + ADP + phosphate + 2 H(+) [RHEA:16597]
  L-glutamine + H2O = L-glutamate + NH4(+) [RHEA:15889]

Pathway: CTP biosynthesis via de novo pathway (pyrimidine metabolism) in Legionella beliardensis.
